EMBL GEMs Methylocella silvestris BL2: Phosphate and sulfur
Organism: Methylocella silvestris BL2
8 reactions and 3 genes.
The model file names no subsystems; reactions are grouped by the subsystem or pathway that their identifiers have in BiGG, VMH, KEGG or MetaCyc, so a group may be only a fragment of its pathway.

1. FMN dependent monooxygenase  ethanesulfonate
   O2 + Ethanesulfonate + Flavin mononucleotide reduced → Acetaldehyde + FMN + H+ + H2O + Sulfite  (cytosol)
   Genes: WP_012589811.1

2. Sulfite reductase  NADPH2, EC 1.8.1.2
   4 H+ + 3 NADPH + Sulfite → 3 H2O + Hydrogen sulfide + 3 NADP+  (cytosol)
   Genes: WP_012591424.1 or WP_012591425.1

3. FmnRD dependent monooxygenase  methanesulfonate
   Methanesulfonate + O2 + Flavin mononucleotide reduced → Formaldehyde + FMN + H+ + H2O + Sulfite  (cytosol)
   Genes: WP_012589811.1

4. FMN dependent monooxygenase  butanesulfonate
   O2 + Butanesulfonate + Flavin mononucleotide reduced → Butanal + FMN + H+ + H2O + Sulfite  (cytosol)
   Genes: WP_012589811.1

5. FMN dependent monooxygenase  hexanesulfonate
   O2 + Flavin mononucleotide reduced + Hexanesulfonate → FMN + H+ + H2O + Sulfite + Hexanal  (cytosol)
   Genes: WP_012589811.1

6. FMN dependent monooxygenase  taurine
   O2 + Taurine + Flavin mononucleotide reduced → FMN + H+ + H2O + Sulfite + Aminoacetaldehyde  (cytosol)
   Genes: WP_012589811.1

7. FMN dependent monooxygenase  sulfoacetate
   O2 + Flavin mononucleotide reduced + Sulfoacetate → FMN + Glyoxylate + H+ + H2O + Sulfite  (cytosol)
   Genes: WP_012589811.1

8. FMN dependent monooxygenase  isethionate
   O2 + Flavin mononucleotide reduced + Isethionate → FMN + Glycolaldehyde + H+ + H2O + Sulfite  (cytosol)
   Genes: WP_012589811.1

Genes: WP_012589811.1, WP_012591424.1, WP_012591425.1